MapMan bin: Protein homeostasis > protein quality control > ribosome-associated chaperone activities > co-chaperone (ZRF)
Species: Asparagus officinalis
Database: MapMan bin assignment (PLAZA 5.0)
Identifier: 19.1.2.3
Parent bin: Protein homeostasis > protein quality control > ribosome-associated chaperone activities

Genes assigned to this bin (1):
- evm.TU.AsparagusV1_07.1700.V1.1
